A KEGG organism pathway
Organism: Brucella pseudintermedia (Prokaryotes > Bacteria > Alphaproteobacteria > Brucella)
Derived from the reference map by orthology, which does not show that the pathway is active here.

## Reactions
- L-Methionine => S-Adenosyl-L-methionine. Orthophosphate + Diphosphate + S-Adenosyl-L-methionine <=> ATP + L-Methionine + H2O (R00177, EC 2.5.1.6). Catalysed by S-adenosylmethionine synthetase: metK (NIK97_09190).
- 3-Dehydroshikimate => 3,5-Dehydroshikimate. 3-Dehydroshikimate + NADP+ <=> 3,5-Dehydroshikimate + NADPH + H+ (R12885, EC 1.1.1.25). Catalysed by shikimate dehydrogenase: NIK97_08705.

This pathway is Biosynthesis of various plant secondary metabolites - Brucella pseudintermedia.
KEGG pathway bpsn00999
Class: Metabolism > Biosynthesis of other secondary metabolites
